A KEGG organism pathway
Organism: Yersinia massiliensis (Prokaryotes > Bacteria > Enterobacteria > Yersinia)
Genes are placed on KEGG's reference pathway by orthology. The organism may not use every step.

## Interactions and regulation (reference wiring, genes placed by orthology)
DA391_05680 [iscS] activates DA391_06280 [TST]/DA391_07430 [TST].
DA391_05680 [iscS] activates DA391_21760 [tusA].
DA391_21760 [tusA] activates DA391_01175 [tusD].
DA391_01175 [tusD] activates DA391_01180 [tusC] and DA391_14130 [tusE].
DA391_14130 [tusE] activates mnmA by binding.
moaD binds moeB.
moaD activates DA391_07250 [MOCS2B].
DA391_05680 [iscS] activates moeB.
DA391_01185 [tusB] activates DA391_01180 [tusC].
DA391_05680 [iscS] activates DA391_17010 [thiI].
DA391_17010 [thiI] binds DA391_21355 [thiF].
DA391_21360 [thiS] activates DA391_21355 [thiF].

## Genes
DA391_05680: IscS subfamily cysteine desulfurase [K04487; EC 2.8.1.7]
DA391_06280: sulfurtransferase [K01011; EC 2.8.1.1, 2.8.1.2]
DA391_07430: 3-mercaptopyruvate sulfurtransferase [K01011; EC 2.8.1.1, 2.8.1.2]
DA391_21760: sulfurtransferase TusA [K04085; EC 2.8.1.-]
DA391_01185: sulfurtransferase complex subunit TusB [K07237]
DA391_01180: sulfurtransferase complex subunit TusC [K07236]
DA391_01175: sulfurtransferase complex subunit TusD [K07235; EC 2.8.1.-]
[EC:2.8.1.-]
DA391_14130: sulfurtransferase TusE [K11179; EC 2.8.1.-]
mnmA (DA391_13360): tRNA 2-thiouridine(34) synthase MnmA [K00566; EC 2.8.1.13]
DA391_07250: molybdopterin synthase catalytic subunit MoaE [K03635; EC 2.8.1.12]
DA391_07235: GTP 3',8-cyclase MoaA [K03639; EC 4.1.99.22]
moaD (DA391_07245): molybdopterin synthase sulfur carrier subunit [K03636]
moeB (DA391_07625): molybdopterin-synthase adenylyltransferase MoeB [K21029; EC 2.7.7.80]
moaC (DA391_07240): cyclic pyranopterin monophosphate synthase MoaC [K03637; EC 4.6.1.17]
DA391_19020: molybdopterin adenylyltransferase [K03831; EC 2.7.7.75]
DA391_17010: tRNA 4-thiouridine(8) synthase ThiI [K03151; EC 2.8.1.4]
DA391_21360: sulfur carrier protein ThiS [K03154]
DA391_21355: HesA/MoeB/ThiF family protein [K03148; EC 2.7.7.73]

Name of this pathway: Sulfur relay system - Yersinia massiliensis
KEGG pathway yma04122
Class: Genetic Information Processing > Folding, sorting and degradation
